Formaldehyde degradation in Acidithiobacillus ferrooxidans

Class: One-carbon metabolism. Proteins placed by automatic annotation (unreviewed entries).

Sub-pathway: formate from formaldehyde (glutathione route)
Step 1 of 3: S-(hydroxymethyl)glutathione synthase (EC 4.4.1.22). Genes: gfa (DN052_04165, A0A2W1KK74)
  S-(hydroxymethyl)glutathione = glutathione + formaldehyde [RHEA:22488]
